Lipoprotein biosynthesis (signal peptide cleavage) in Massilia horti

Class: Protein modification. Proteins placed by automatic annotation (unreviewed entries).

Other members. Genes: lspA (E4O92_16215, A0A4Y9SW14)
